Organism: Canis lupus familiaris

Ligands in cell-cell communication lists:
1. EFNA5: listed by ConnectomeDB2025; inferred from the human pair; PMID 16239146, 23108669

Receptor: ADAM10